# Histidine metabolism - Xenorhabdus sp. TH1
KEGG pathway xet00340
Organism: Xenorhabdus sp. TH1 (Prokaryotes > Bacteria > Enterobacteria > Xenorhabdus)
The steps and any description are KEGG's general ones. This genome's genes are matched to them by orthology.
Only part of this genome's gene assignments is listed here.
Class: Metabolism > Amino acid metabolism

Histidine biosynthesis, PRPP => histidine (module M00026, complete in this genome)
(1) 5-Phospho-alpha-D-ribose 1-diphosphate <=> 1-(5-Phospho-D-ribosyl)-ATP. 1-(5-Phospho-D-ribosyl)-ATP + Diphosphate <=> ATP + 5-Phospho-alpha-D-ribose 1-diphosphate (R01071, EC 2.4.2.17). Catalysed by ATP phosphoribosyltransferase: hisG (WDV74_10765).
(2) 1-(5-Phospho-D-ribosyl)-ATP => Phosphoribosyl-AMP. 1-(5-Phospho-D-ribosyl)-ATP + H2O <=> Phosphoribosyl-AMP + Diphosphate (R04035, EC 3.6.1.31). Catalysed by phosphoribosyl-AMP cyclohydrolase / phosphoribosyl-ATP pyrophosphohydrolase: hisIE (WDV74_10800).
(3) Phosphoribosyl-AMP => 5-(5-Phospho-D-ribosylaminoformimino)-1-(5-phosphoribosyl)-imidazole-4-carboxamide. Phosphoribosyl-AMP + H2O <=> 5-(5-Phospho-D-ribosylaminoformimino)-1-(5-phosphoribosyl)-imidazole-4-carboxamide (R04037, EC 3.5.4.19). Catalysed by phosphoribosyl-AMP cyclohydrolase / phosphoribosyl-ATP pyrophosphohydrolase: hisIE.
(4) 5-(5-Phospho-D-ribosylaminoformimino)-1-(5-phosphoribosyl)-imidazole-4-carboxamide => N-(5'-Phospho-D-1'-ribulosylformimino)-5-amino-1-(5''-phospho-D-ribosyl)-4-imidazolecarboxamide. Reaction R04640.
(5) N-(5'-Phospho-D-1'-ribulosylformimino)-5-amino-1-(5''-phospho-D-ribosyl)-4-imidazolecarboxamide => D-erythro-1-(Imidazol-4-yl)glycerol 3-phosphate. N-(5'-Phospho-D-1'-ribulosylformimino)-5-amino-1-(5''-phospho-D-ribosyl)-4-imidazolecarboxamide + L-Glutamine <=> D-erythro-1-(Imidazol-4-yl)glycerol 3-phosphate + 1-(5'-Phosphoribosyl)-5-amino-4-imidazolecarboxamide + L-Glutamate (R04558, EC 4.3.2.10). Catalysed by imidazole glycerol-phosphate synthase subunit HisF: hisF (WDV74_10795); imidazole glycerol-phosphate synthase subunit HisH: hisH (WDV74_10785).
(6) D-erythro-1-(Imidazol-4-yl)glycerol 3-phosphate => 3-(Imidazol-4-yl)-2-oxopropyl phosphate. D-erythro-1-(Imidazol-4-yl)glycerol 3-phosphate <=> 3-(Imidazol-4-yl)-2-oxopropyl phosphate + H2O (R03457, EC 4.2.1.19). Catalysed by imidazoleglycerol-phosphate dehydratase / histidinol-phosphatase: hisB (WDV74_10780).
(7) 3-(Imidazol-4-yl)-2-oxopropyl phosphate <=> L-Histidinol phosphate. L-Histidinol phosphate + 2-Oxoglutarate <=> 3-(Imidazol-4-yl)-2-oxopropyl phosphate + L-Glutamate (R03243, EC 2.6.1.9). Catalysed by histidinol-phosphate aminotransferase: hisC (WDV74_10775).
(8) L-Histidinol phosphate => L-Histidinol. L-Histidinol phosphate + H2O <=> L-Histidinol + Orthophosphate (R03013, EC 3.1.3.15). Catalysed by imidazoleglycerol-phosphate dehydratase / histidinol-phosphatase: hisB.
(9) L-Histidinol => L-Histidinal. L-Histidinol + NAD+ <=> L-Histidinal + NADH + H+ (R03012, EC 1.1.1.23). Catalysed by histidinol dehydrogenase: hisD (WDV74_10770).
(10) L-Histidinal => L-Histidine. L-Histidinal + H2O + NAD+ <=> L-Histidine + NADH + H+ (R01163, EC 1.1.1.23). Catalysed by histidinol dehydrogenase: hisD.

Histidine degradation, histidine => N-formiminoglutamate => glutamate (module M00045, complete in this genome)
(1) L-Histidine => Urocanate. L-Histidine <=> Urocanate + Ammonia (R01168, EC 4.3.1.3). Catalysed by histidine ammonia-lyase: hutH (WDV74_05165).
(2) Urocanate => 4-Imidazolone-5-propanoate. 4-Imidazolone-5-propanoate <=> Urocanate + H2O (R02914, EC 4.2.1.49). Catalysed by urocanate hydratase: hutU (WDV74_05160).
(3) 4-Imidazolone-5-propanoate => N-Formimino-L-glutamate. 4-Imidazolone-5-propanoate + H2O <=> N-Formimino-L-glutamate (R02288, EC 3.5.2.7). Catalysed by imidazolonepropionase: hutI (WDV74_05145).
(4) N-Formimino-L-glutamate => N-Formyl-L-glutamate. Reaction R02286.
(5) N-Formyl-L-glutamate => L-Glutamate. Reaction R00525.
* Alternative to steps 4-5: N-Formimino-L-glutamate => L-Glutamate. N-Formimino-L-glutamate + H2O <=> L-Glutamate + Formamide (R02285, EC 3.5.3.8). Catalysed by formiminoglutamase: hutG (WDV74_05150).

Further reactions
* L-Glutamate + L-Cysteine => gamma-L-Glutamyl-L-cysteine. ATP + L-Glutamate + L-Cysteine <=> ADP + Orthophosphate + gamma-L-Glutamyl-L-cysteine (R00894, EC 6.3.2.2). Catalysed by glutamate---cysteine ligase: gshA (WDV74_11800).
* L-Histidine => Histamine. L-Histidine <=> Histamine + CO2 (R01167, EC 4.1.1.22). Catalysed by histidine decarboxylase: WDV74_18110.

Modules complete in this genome
* Histidine biosynthesis, PRPP => histidine (M00026)
* Histidine degradation, histidine => N-formiminoglutamate => glutamate (M00045)
